Pathway: beta-Alanine metabolism - Ruminiclostridium cellulolyticum
KEGG pathway cce00410
Organism: Ruminiclostridium cellulolyticum (Prokaryotes > Bacteria > Clostridia > Ruminiclostridium)
Derived from the reference map by orthology, which does not show that the pathway is active here.
Class: Metabolism > Metabolism of other amino acids

## Reactions
  beta-Alanine => Pantothenate. ATP + (R)-Pantoate + beta-Alanine <=> AMP + Diphosphate + Pantothenate (R02473, EC 6.3.2.1). Catalysed by pantoate--beta-alanine ligase: Ccel_1786.
  L-Aspartate => beta-Alanine. L-Aspartate <=> beta-Alanine + CO2 (R00489, EC 4.1.1.11, 4.1.1.15). Catalysed by aspartate 1-decarboxylase: Ccel_1785; glutamate decarboxylase: Ccel_0981; tyrosine decarboxylase / aspartate 1-decarboxylase: Ccel_1039.
